# Solute transport > carrier-mediated transport > BART superfamily > AEC family

Organism: Zea mays
Source: MapMan bin assignment (PLAZA 5.0)

Solute transport > carrier-mediated transport > BART superfamily > AEC family > auxin efflux transporter (PIN) (11):
LOC100191787, LOC100273056, LOC100285745, LOC100381964, LOC100383548, LOC103627718, LOC103637824, LOC103638021, LOC103654258, LOC109942375, Zm00001eb036380

Solute transport > carrier-mediated transport > BART superfamily > AEC family > auxin transporter (PILS) (10):
LOC103651075 LOC103632939 Zm00001eb110990 Zm00001eb422020 LOC100281987 Zm00001eb312840 LOC103649399 LOC100281451 Zm00001eb418080 Zm00001eb126590

Identifier: 24.2.5.2
Parent bin: Solute transport > carrier-mediated transport > BART superfamily
Child terms with annotated genes: Solute transport > carrier-mediated transport > BART superfamily > AEC family > auxin efflux transporter (PIN) (11); Solute transport > carrier-mediated transport > BART superfamily > AEC family > auxin transporter (PILS) (10)
